Organism: Mus musculus (translated from human by orthology)

Regulation collected from pathway and interaction resources:
E2f4 (Transcription factor E2F4) regulates transcription of [this gene product] [HTRIdb; PMID 17531812]

Target: Slc39a12
Identifier: Q5FWH7
Protein name: Zinc transporter ZIP12